Sphingolipid metabolism - Streptococcus infantarius subsp. infantarius
KEGG pathway sif00600
Organism: Streptococcus infantarius subsp. infantarius (Prokaryotes > Bacteria > Bacilli > Streptococcus)
Derived from the reference map by orthology, which does not show that the pathway is active here.
Class: Metabolism > Lipid metabolism

[Reactions]
- Digalactosylceramide => Galactosylceramide. Digalactosylceramide + H2O <=> Galactosylceramide + D-Galactose (R04019, EC 3.2.1.22). Catalysed by alpha-galactosidase: Sinf_0199.
- Lactosylceramide => Glucosylceramide. Lactosylceramide + H2O <=> Glucosylceramide + D-Galactose (R03355, EC 3.2.1.23). Catalysed by beta-galactosidase: lacZ (Sinf_0935).
- alpha-D-Galactosyl-(1->4)-beta-D-galactosyl-(1->4)-beta-D-glucosyl-(1<->1)-ceramide => Lactosylceramide. alpha-D-Galactosyl-(1->4)-beta-D-galactosyl-(1->4)-beta-D-glucosyl-(1<->1)-ceramide + H2O <=> D-Galactose + Lactosylceramide (R03618, EC 3.2.1.22). Catalysed by alpha-galactosidase: Sinf_0199.
